Cell Envelope Biosynthesis in Bacillus aidingensis DSM 18341
Subsystem of EMBL GEMs Bacillus aidingensis DSM 18341, a genome-scale metabolic model of Bacillus aidingensis DSM 18341. It holds 90 reactions and 39 genes.
The model file names no subsystems; reactions are grouped by the subsystem or pathway that their identifiers have in BiGG, VMH, KEGG or MetaCyc, so a group may be only a fragment of its pathway.

1. 3-hydroxyacyl-[acyl-carrier-protein] dehydratase (n-C12:0) (3HAD120), EC 4.2.1.59
   (R)-3-Hydroxydodecanoyl-[acyl-carrier protein] → H2O + Trans-Dodec-2-enoyl-[acyl-carrier protein]  (cytosol)

2. Enoyl-[acyl-carrier-protein] reductase (NADH) (n-C12:0) (EAR120x), EC 2.3.1.-
   H+ + NADH + Trans-Dodec-2-enoyl-[acyl-carrier protein] → Dodecanoyl-ACP (n-C12:0ACP) + NAD+  (cytosol)
   Genes: WP_026700080.1

3. 3-oxoacyl-[acyl-carrier-protein] synthase (n-C14:0) (3OAS140), EC 2.3.1.86
   Dodecanoyl-ACP (n-C12:0ACP) + H+ + Malonyl-[acyl-carrier protein] → 3-Oxotetradecanoyl-[acyl-carrier protein] + Acyl carrier protein + CO2  (cytosol)

4. 3-oxoacyl-[acyl-carrier-protein] reductase (n-C14:0) (3OAR140), EC 2.3.1.86
   3-Oxotetradecanoyl-[acyl-carrier protein] + H+ + NADPH ⇌ (R)-3-Hydroxytetradecanoyl-[acyl-carrier protein] + NADP+  (cytosol)
   Genes: WP_026700516.1 or WP_026701393.1 or WP_026701966.1 or WP_026702495.1 or WP_026702804.1 or WP_051302370.1

5. 3-hydroxyacyl-[acyl-carrier-protein] dehydratase (n-C14:0) (3HAD140), EC 4.2.1.59
   (R)-3-Hydroxytetradecanoyl-[acyl-carrier protein] → H2O + Trans-Tetradec-2-enoyl-[acyl-carrier protein]  (cytosol)

6. Enoyl-[acyl-carrier-protein] reductase (NADH) (n-C14:0) (EAR140x), EC 2.3.1.-
   H+ + NADH + Trans-Tetradec-2-enoyl-[acyl-carrier protein] → Myristoyl-ACP (n-C14:0ACP) + NAD+  (cytosol)
   Genes: WP_026700080.1

7. 3-oxoacyl-[acyl-carrier-protein] synthase (n-C16:0) (3OAS160), EC 2.3.1.86
   H+ + Malonyl-[acyl-carrier protein] + Myristoyl-ACP (n-C14:0ACP) → 3-Oxohexadecanoyl-[acyl-carrier protein] + Acyl carrier protein + CO2  (cytosol)

8. 3-oxoacyl-[acyl-carrier-protein] reductase (n-C16:0) (3OAR160), EC 2.3.1.86
   3-Oxohexadecanoyl-[acyl-carrier protein] + H+ + NADPH ⇌ R-3-hydroxypalmitoyl-[acyl-carrier protein] + NADP+  (cytosol)
   Genes: WP_026700516.1 or WP_026701393.1 or WP_026701966.1 or WP_026702495.1 or WP_026702804.1 or WP_051302370.1

9. 3-hydroxyacyl-[acyl-carrier-protein] dehydratase (n-C16:0) (3HAD160), EC 4.2.1.59
   R-3-hydroxypalmitoyl-[acyl-carrier protein] → H2O + Trans-Hexadec-2-enoyl-[acyl-carrier protein]  (cytosol)

10. Enoyl-[acyl-carrier-protein] reductase (NADH) (n-C16:0) (EAR160x), EC 1.3.1.9
   H+ + NADH + Trans-Hexadec-2-enoyl-[acyl-carrier protein] → NAD+ + Palmitoyl-ACP (n-C16:0ACP)  (cytosol)
   Genes: WP_026700080.1

11. 3-oxoacyl-[acyl-carrier-protein] synthase (n-C18:0) (3OAS180), EC 2.3.1.41
   H+ + Malonyl-[acyl-carrier protein] + Palmitoyl-ACP (n-C16:0ACP) → 3-Oxooctadecanoyl-[acyl-carrier protein] + Acyl carrier protein + CO2  (cytosol)

12. 3-oxoacyl-[acyl-carrier-protein] reductase (n-C18:0) (3OAR180), EC 1.1.1.100
   3-Oxooctadecanoyl-[acyl-carrier protein] + H+ + NADPH ⇌ (R)-3-Hydroxyoctadecanoyl-[acyl-carrier protein] + NADP+  (cytosol)
   Genes: WP_026700516.1 or WP_026701393.1 or WP_026701966.1 or WP_026702495.1 or WP_026702804.1 or WP_051302370.1

13. 3-hydroxyacyl-[acyl-carrier-protein] dehydratase (n-C18:0) (3HAD180), EC 4.2.1.61
   (R)-3-Hydroxyoctadecanoyl-[acyl-carrier protein] → H2O + Trans-octadec-2-enoyl-[acyl-carrier protein]  (cytosol)

14. Enoyl-[acyl-carrier-protein] reductase (NADH) (n-C18:0) (EAR180x), EC 1.3.1.9
   H+ + NADH + Trans-octadec-2-enoyl-[acyl-carrier protein] → NAD+ + Octadecanoyl-ACP (n-C18:0ACP)  (cytosol)
   Genes: WP_026700080.1

15. Acyl-[acyl-carrier-protein] synthetase (n-C14:0) (AACPS1), EC 6.2.1.20
   Acyl carrier protein + ATP + Tetradecanoate (n-C14:0) → AMP + Myristoyl-ACP (n-C14:0ACP) + Diphosphate  (cytosol)

16. Acyl-[acyl-carrier-protein] synthetase  (n-C14:1) (AACPS2), EC 6.2.1.20
   Acyl carrier protein + ATP + Tetradecenoate (n-C14:1) → AMP + Diphosphate + Cis-tetradec-7-enoyl-[acyl-carrier protein] (n-C14:1)  (cytosol)

17. 3-oxoacyl-[acyl-carrier-protein] synthase (n-C16:1) (3OAS161), EC 2.3.1.41
   H+ + Malonyl-[acyl-carrier protein] + Cis-tetradec-7-enoyl-[acyl-carrier protein] (n-C14:1) → 3-oxo-cis-palm-9-eoyl-[acyl-carrier protein] + Acyl carrier protein + CO2  (cytosol)

18. 3-oxoacyl-[acyl-carrier-protein] reductase (n-C16:1) (3OAR161), EC 1.1.1.100
   3-oxo-cis-palm-9-eoyl-[acyl-carrier protein] + H+ + NADPH → (R)-3-hydroxy-cis-palm-9-eoyl-[acyl-carrier protein] + NADP+  (cytosol)
   Genes: WP_026700516.1 or WP_026701393.1 or WP_026701966.1 or WP_026702495.1 or WP_026702804.1 or WP_051302370.1

19. 3-hydroxyacyl-[acyl-carrier-protein] dehydratase (n-C16:1) (3HAD161), EC 4.2.1.61
   (R)-3-hydroxy-cis-palm-9-eoyl-[acyl-carrier protein] → H2O + Trans-3-cis-9-palmitoleoyl-[acyl-carrier protein]  (cytosol)

20. Enoyl-[acyl-carrier-protein] reductase (NADH) (n-C16:1) (EAR161x), EC 1.3.1.9
   H+ + NADH + Trans-3-cis-9-palmitoleoyl-[acyl-carrier protein] → Cis-hexadec-9-enoyl-[acyl-carrier protein] (n-C16:1) + NAD+  (cytosol)
   Genes: WP_026700080.1

21. 3-oxoacyl-[acyl-carrier-protein] synthase (n-C18:1) (3OAS181), EC 2.3.1.179
   H+ + Cis-hexadec-9-enoyl-[acyl-carrier protein] (n-C16:1) + Malonyl-[acyl-carrier protein] → 3-oxo-cis-vacc-11-enoyl-[acyl-carrier protein] + Acyl carrier protein + CO2  (cytosol)

22. 3-oxoacyl-[acyl-carrier-protein] reductase (n-C18:1) (3OAR181), EC 1.1.1.100
   3-oxo-cis-vacc-11-enoyl-[acyl-carrier protein] + H+ + NADPH → (R)-3-hydroxy-cis-vacc-11-enoyl-[acyl-carrier protein] + NADP+  (cytosol)
   Genes: WP_026700516.1 or WP_026701393.1 or WP_026701966.1 or WP_026702495.1 or WP_026702804.1 or WP_051302370.1

23. 3-hydroxyacyl-[acyl-carrier-protein] dehydratase (n-C18:1) (3HAD181), EC 4.2.1.61
   (R)-3-hydroxy-cis-vacc-11-enoyl-[acyl-carrier protein] → H2O + Trans-3-cis-11-vacceoyl-[acyl-carrier protein]  (cytosol)

24. Enoyl-[acyl-carrier-protein] reductase (NADH) (n-C18:1) (EAR181x), EC 1.3.1.9
   H+ + NADH + Trans-3-cis-11-vacceoyl-[acyl-carrier protein] → NAD+ + Cis-octadec-11-enoyl-[acyl-carrier protein] (n-C18:1)  (cytosol)
   Genes: WP_026700080.1

25. Acyl-[acyl-carrier-protein] synthetase  (n-C16:0) (AACPS3), EC 6.2.1.20
   Acyl carrier protein + ATP + Hexadecanoate (n-C16:0) → AMP + Palmitoyl-ACP (n-C16:0ACP) + Diphosphate  (cytosol)

26. Acyl-[acyl-carrier-protein] synthetase  (n-C16:1) (AACPS4)
   Acyl carrier protein + ATP + Hexadecenoate (n-C16:1) → AMP + Cis-hexadec-9-enoyl-[acyl-carrier protein] (n-C16:1) + Diphosphate  (cytosol)

27. Acyl-[acyl-carrier-protein] synthetase  (n-C18:0) (AACPS6), EC 6.2.1.20
   Acyl carrier protein + ATP + Octadecanoate (n-C18:0) → AMP + Octadecanoyl-ACP (n-C18:0ACP) + Diphosphate  (cytosol)

28. Acyl-[acyl-carrier-protein] synthetase  (n-C12:0) (AACPS7), EC 6.2.1.
   Acyl carrier protein + ATP + Dodecanoate (n-C12:0) → AMP + Dodecanoyl-ACP (n-C12:0ACP) + Diphosphate  (cytosol)

29. Acyl-[acyl-carrier-protein] synthetase  (n-C10:0) (AACPS8), EC 6.2.1.20
   Acyl carrier protein + ATP + Decanoate (n-C10:0) → AMP + Decanoyl-ACP (n-C10:0ACP) + Diphosphate  (cytosol)

30. 3-hydroxyacyl-[acyl-carrier-protein] dehydratase (n-C8:0) (3HAD80), EC 4.2.1.59
   (R)-3-Hydroxyoctanoyl-[acyl-carrier protein] → H2O + Trans-Oct-2-enoyl-[acyl-carrier protein]  (cytosol)

31. Enoyl-[acyl-carrier-protein] reductase (NADH) (n-C8:0) (EAR80x), EC 2.3.1.-
   H+ + NADH + Trans-Oct-2-enoyl-[acyl-carrier protein] → NAD+ + Octanoyl-ACP (n-C8:0ACP)  (cytosol)
   Genes: WP_026700080.1

32. 3-oxoacyl-[acyl-carrier-protein] synthase (n-C10:0) (3OAS100), EC 2.3.1.86
   H+ + Malonyl-[acyl-carrier protein] + Octanoyl-ACP (n-C8:0ACP) → 3-Oxodecanoyl-[acyl-carrier protein] + Acyl carrier protein + CO2  (cytosol)

33. 3-oxoacyl-[acyl-carrier-protein] reductase (n-C10:0) (3OAR100), EC 2.3.1.86
   3-Oxodecanoyl-[acyl-carrier protein] + H+ + NADPH ⇌ (R)-3-Hydroxydecanoyl-[acyl-carrier protein] + NADP+  (cytosol)
   Genes: WP_026700516.1 or WP_026701393.1 or WP_026701966.1 or WP_026702495.1 or WP_026702804.1 or WP_051302370.1

34. 3-hydroxyacyl-[acyl-carrier-protein] dehydratase (n-C10:0) (3HAD100), EC 4.2.1.59
   (R)-3-Hydroxydecanoyl-[acyl-carrier protein] → H2O + Trans-Dec-2-enoyl-[acyl-carrier protein]  (cytosol)

35. Enoyl-[acyl-carrier-protein] reductase (NADH) (n-C10:0) (EAR100x), EC 2.3.1.-
   H+ + NADH + Trans-Dec-2-enoyl-[acyl-carrier protein] → Decanoyl-ACP (n-C10:0ACP) + NAD+  (cytosol)
   Genes: WP_026700080.1

36. D-alanine-D-alanine ligase (reversible) (ALAALAr), EC 6.3.2.4
   2 D-Alanine + ATP ⇌ ADP + D-Alanyl-D-alanine + H+ + Phosphate  (cytosol)
   Genes: WP_026701797.1

37. UDP-N-acetylmuramoyl-L-alanyl-D-glutamyl-meso-2,6-diaminopimeloyl-D-alanyl-D-alanine synthetase (UGMDDS), EC 6.3.2.10
   D-Alanyl-D-alanine + ATP + UDP-N-acetylmuramoyl-L-alanyl-D-gamma-glutamyl-meso-2,6-diaminopimelate → ADP + H+ + Phosphate + UDP-N-acetylmuramoyl-L-alanyl-D-glutamyl-meso-2,6-diaminopimeloyl-D-alanyl-D-alanine  (cytosol)
   Genes: WP_026701796.1

38. Phospho-N-acetylmuramoyl-pentapeptide-transferase (meso-2,6-diaminopimelate) (PAPPT3), EC 2.7.8.13
   Undecaprenyl phosphate + UDP-N-acetylmuramoyl-L-alanyl-D-glutamyl-meso-2,6-diaminopimeloyl-D-alanyl-D-alanine → Undecaprenyl-diphospho-N-acetylmuramoyl-L-alanyl-D-glutamyl-meso-2,6-diaminopimeloyl-D-alanyl-D-alanine + UMP  (cytosol)
   Genes: WP_026700141.1

39. UDP-N-acetylglucosamine-N-acetylmuramyl-(pentapeptide)pyrophosphoryl-undecaprenol N-acetylglucosamine transferase (UAGPT3), EC 2.4.1.227
   UDP-N-acetyl-D-glucosamine + Undecaprenyl-diphospho-N-acetylmuramoyl-L-alanyl-D-glutamyl-meso-2,6-diaminopimeloyl-D-alanyl-D-alanine → H+ + Undecaprenyl-diphospho-N-acetylmuramoyl-(N-acetylglucosamine)-L-ala-D-glu-meso-2,6-diaminopimeloyl-D-ala-D-ala + UDP  (cytosol)
   Genes: WP_026700144.1 or WP_026700803.1

40. PBP substrate translocator (UAAGMDt)
   Undecaprenyl-diphospho-N-acetylmuramoyl-(N-acetylglucosamine)-L-ala-D-glu-meso-2,6-diaminopimeloyl-D-ala-D-ala [cytosol] ⇌ Undecaprenyl-diphospho-N-acetylmuramoyl-(N-acetylglucosamine)-L-ala-D-glu-meso-2,6-diaminopimeloyl-D-ala-D-ala [extracellular space]
   Genes: WP_084413973.1

41. Murein polymerizing transglycosylase 2 (three linked units) (MPTG2ex)
   Two linked disacharide pentapeptide murein units (uncrosslinked, middle of chain) + Undecaprenyl-diphospho-N-acetylmuramoyl-(N-acetylglucosamine)-L-ala-D-glu-meso-2,6-diaminopimeloyl-D-ala-D-ala → H+ + Three linked disacharide pentapeptide murein units (uncrosslinked, middle of chain) + Undecaprenyl diphosphate  (extracellular space)
   Genes: WP_026700915.1

42. Murein crosslinking transpeptidase 1A:(A2pm->D-ala) (periplasm) (MCTP2Aex)
   Three linked disacharide pentapeptide murein units (uncrosslinked, middle of chain) → 2 D-Alanine + Three disacharide linked murein units (pentapeptide crosslinked tetrapeptide (A2pm->D-ala) tetrapeptide corsslinked tetrapeptide (A2pm->D-ala)) (middle of chain)  (extracellular space)
   Genes: WP_026700915.1

43. Murein D,D-carboxypeptidase (murein5px4px4p) (periplasm) (MDDCP2ex), EC 3.4.16.4
   H2O + Three disacharide linked murein units (pentapeptide crosslinked tetrapeptide (A2pm->D-ala) tetrapeptide corsslinked tetrapeptide (A2pm->D-ala)) (middle of chain) → D-Alanine + Three disacharide linked murein units (tetrapeptide crosslinked tetrapeptide (A2pm->D-ala) & tetrapeptide corsslinked tetrapeptide (A2pm->D-ala)) (middle of chain)  (extracellular space)
   Genes: WP_084414012.1

44. Undecaprenyl-diphosphatase (periplasm) (UDCPDPex)
   H2O + Undecaprenyl diphosphate → H+ + Phosphate + Undecaprenyl phosphate  (extracellular space)
   Genes: WP_035710218.1

45. Murein polymerizing transglycosylase (MPTGex)
   2 Undecaprenyl-diphospho-N-acetylmuramoyl-(N-acetylglucosamine)-L-ala-D-glu-meso-2,6-diaminopimeloyl-D-ala-D-ala → 2 H+ + Two linked disacharide pentapeptide murein units (uncrosslinked, middle of chain) + 2 Undecaprenyl diphosphate  (extracellular space)
   Genes: WP_026700915.1

46. Murein crosslinking transpeptidase 1A:(A2pm->D-ala) (periplasm) (MCTP1Aex)
   Two linked disacharide pentapeptide murein units (uncrosslinked, middle of chain) → D-Alanine + Two disacharide linked murein units, pentapeptide crosslinked tetrapeptide (A2pm->D-ala) (middle of chain)  (extracellular space)
   Genes: WP_026700915.1

47. Murein D,D-carboxypeptidase (murein5px4p) (periplasm) (MDDCP1ex), EC 3.4.16.4
   H2O + Two disacharide linked murein units, pentapeptide crosslinked tetrapeptide (A2pm->D-ala) (middle of chain) → D-Alanine + Two disacharide linked murein units, tetrapeptide corsslinked tetrapeptide (A2pm->D-ala) (middle of chain)  (extracellular space)
   Genes: WP_084414012.1

48. Murein crosslinking transpeptidase 1B:(A2pm->A2pm) (periplasm) (MCTP1Bex)
   Two linked disacharide pentapeptide murein units (uncrosslinked, middle of chain) → D-Alanyl-D-alanine + Two disacharide linked murein units, pentapeptide corsslinked tripeptide (A2pm->A2pm) (middle of chain)  (extracellular space)
   Genes: WP_026700915.1

49. Murein D,D-carboxypeptidase (murein5p5p) (periplasm) (MDDCP3ex), EC 3.4.16.4
   H2O + Two linked disacharide pentapeptide murein units (uncrosslinked, middle of chain) → D-Alanine + Two linked disacharide pentapeptide and tetrapeptide murein units (uncrosslinked, middle of chain)  (extracellular space)
   Genes: WP_084414012.1

50. Murein D,D-carboxypeptidase (murein5p4p) (periplasm) (MDDCP4ex), EC 3.4.16.4
   H2O + Two linked disacharide pentapeptide and tetrapeptide murein units (uncrosslinked, middle of chain) → D-Alanine + Two linked disacharide tetrapeptide murein units (uncrosslinked, middle of chain)  (extracellular space)
   Genes: WP_084414012.1

51. Ethanolamine ammonia-lyase (ETHAAL), EC 4.3.1.7
   Ethanolamine → Acetaldehyde + Ammonium  (cytosol)

52. Fatty-acid-CoA thioesterase (decanoate) (FACOAE100), EC 3.1.2.2
   Decanoyl-CoA (n-C10:0CoA) + H2O → CoA + Decanoate (n-C10:0) + H+  (cytosol)

53. Fatty-acid-CoA ligase (dodecanoate transport via vectoral Co-A coupling) (FACOAL120t2pp)
   ATP [cytosol] + CoA [cytosol] + Dodecanoate (n-C12:0) [periplasm] + H+ [periplasm] → AMP [cytosol] + Dodecanoyl-CoA (n-C12:0CoA) [cytosol] + H+ [cytosol] + Diphosphate [cytosol]
   Genes: WP_084414011.1

54. Fatty-acid-CoA ligase (tetradecanoate transport via vectoral Co-A coupling) (FACOAL140t2pp)
   ATP [cytosol] + CoA [cytosol] + H+ [periplasm] + Tetradecanoate (n-C14:0) [periplasm] → AMP [cytosol] + H+ [cytosol] + Diphosphate [cytosol] + Tetradecanoyl-CoA (n-C14:0CoA) [cytosol]
   Genes: WP_084414011.1

55. Fatty-acid-CoA thioesterase (tetradecanoate) (FACOAE140), EC 3.1.2.2
   H2O + Tetradecanoyl-CoA (n-C14:0CoA) → CoA + H+ + Tetradecanoate (n-C14:0)  (cytosol)
   Genes: WP_026700044.1

56. Fatty-acid-CoA ligase (tetradecenoate transport via vectoral Co-A coupling) (FACOAL141t2pp)
   ATP [cytosol] + CoA [cytosol] + H+ [periplasm] + Tetradecenoate (n-C14:1) [periplasm] → AMP [cytosol] + H+ [cytosol] + Diphosphate [cytosol] + Tetradecenoyl-CoA (n-C14:1CoA) [cytosol]
   Genes: WP_084414011.1

57. Fatty-acid-CoA thioesterase (tetradecenoate) (FACOAE141)
   H2O + Tetradecenoyl-CoA (n-C14:1CoA) → CoA + H+ + Tetradecenoate (n-C14:1)  (cytosol)

58. Fatty-acid-CoA ligase (hexadecanoate transport via vectoral Co-A coupling) (FACOAL160t2pp)
   ATP [cytosol] + CoA [cytosol] + H+ [periplasm] + Hexadecanoate (n-C16:0) [periplasm] → AMP [cytosol] + H+ [cytosol] + Palmitoyl-CoA (n-C16:0CoA) [cytosol] + Diphosphate [cytosol]
   Genes: WP_084414011.1

59. Fatty-acid-CoA thioesterase (hexadecanoate) (FACOAE160), EC 3.1.2.22
   H2O + Palmitoyl-CoA (n-C16:0CoA) → CoA + H+ + Hexadecanoate (n-C16:0)  (cytosol)
   Genes: WP_026700044.1

60. Fatty-acid-CoA ligase (hexadecenoate transport via vectoral Co-A coupling) (FACOAL161t2pp)
   ATP [cytosol] + CoA [cytosol] + H+ [periplasm] + Hexadecenoate (n-C16:1) [periplasm] → AMP [cytosol] + H+ [cytosol] + Hexadecenoyl-CoA (n-C16:1CoA) [cytosol] + Diphosphate [cytosol]
   Genes: WP_084414011.1

61. Fatty-acid-CoA thioesterase (hexadecenoate) (FACOAE161)
   H2O + Hexadecenoyl-CoA (n-C16:1CoA) → CoA + H+ + Hexadecenoate (n-C16:1)  (cytosol)
   Genes: WP_026700044.1

62. Fatty-acid-CoA ligase (octadecanoate transport via vectoral Co-A coupling) (FACOAL180t2pp)
   ATP [cytosol] + CoA [cytosol] + H+ [periplasm] + Octadecanoate (n-C18:0) [periplasm] → AMP [cytosol] + H+ [cytosol] + Diphosphate [cytosol] + Stearoyl-CoA (n-C18:0CoA) [cytosol]
   Genes: WP_084414011.1

63. Fatty-acid-CoA ligase (octadecenoate transport via vectoral Co-A coupling) (FACOAL181t2pp)
   ATP [cytosol] + CoA [cytosol] + H+ [periplasm] + Octadecenoate (n-C18:1) [periplasm] → AMP [cytosol] + H+ [cytosol] + Octadecenoyl-CoA (n-C18:1CoA) [cytosol] + Diphosphate [cytosol]
   Genes: WP_084414011.1

64. Fatty-acid-CoA thioesterase (octadecenoate) (FACOAE181)
   H2O + Octadecenoyl-CoA (n-C18:1CoA) → CoA + H+ + Octadecenoate (n-C18:1)  (cytosol)

65. Fatty-acid-CoA ligase (hexanoate transport via vectoral Co-A coupling) (FACOAL60t2pp)
   ATP [cytosol] + CoA [cytosol] + H+ [periplasm] + Hexanoate (n-C6:0) [periplasm] → AMP [cytosol] + H+ [cytosol] + Hexanoyl-CoA (n-C6:0CoA) [cytosol] + Diphosphate [cytosol]
   Genes: WP_084414011.1

66. Fatty-acid-CoA thioesterase (hexanoate) (FACOAE60)
   H2O + Hexanoyl-CoA (n-C6:0CoA) → CoA + H+ + Hexanoate (n-C6:0)  (cytosol)

67. Glucosamine-1-phosphate N-acetyltransferase (G1PACT), EC 2.3.1.157
   Acetyl-CoA + D-Glucosamine 1-phosphate → N-Acetyl-D-glucosamine 1-phosphate + CoA + H+  (cytosol)
   Genes: WP_026702342.1 or WP_026703229.1

68. UDP-N-acetylglucosamine diphosphorylase (UAGDP), EC 2.7.7.23
   N-Acetyl-D-glucosamine 1-phosphate + H+ + UTP → Diphosphate + UDP-N-acetyl-D-glucosamine  (cytosol)
   Genes: WP_026702342.1 or WP_026703229.1

69. UDP-N-acetylglucosamine 1-carboxyvinyltransferase (UAGCVT), EC 2.5.1.7
   Phosphoenolpyruvate + UDP-N-acetyl-D-glucosamine → Phosphate + UDP-N-acetyl-3-O-(1-carboxyvinyl)-D-glucosamine  (cytosol)
   Genes: WP_026701821.1 or WP_026701852.1

70. UDP-N-acetylenolpyruvoylglucosamine reductase (UAPGR), EC 1.3.1.98
   H+ + NADPH + UDP-N-acetyl-3-O-(1-carboxyvinyl)-D-glucosamine → NADP+ + UDP-N-acetylmuramate  (cytosol)
   Genes: WP_035710083.1

71. UDP-N-acetylmuramoyl-L-alanine synthetase (UAMAS), EC 6.3.2.8
   L-Alanine + ATP + UDP-N-acetylmuramate → ADP + H+ + Phosphate + UDP-N-acetylmuramoyl-L-alanine  (cytosol)
   Genes: WP_026701359.1

72. UDP-N-acetylmuramoyl-L-alanyl-D-glutamate synthetase (UAMAGS), EC 6.3.2.9
   ATP + D-Glutamate + UDP-N-acetylmuramoyl-L-alanine → ADP + H+ + Phosphate + UDP-N-acetylmuramoyl-L-alanyl-D-glutamate  (cytosol)
   Genes: WP_026700142.1

73. UDP-N-acetylmuramoyl-L-alanyl-D-glutamyl-meso-2,6-diaminopimelate synthetase (UAAGDS), EC 6.3.2.13
   Meso-2,6-Diaminoheptanedioate + ATP + UDP-N-acetylmuramoyl-L-alanyl-D-glutamate → ADP + H+ + Phosphate + UDP-N-acetylmuramoyl-L-alanyl-D-gamma-glutamyl-meso-2,6-diaminopimelate  (cytosol)
   Genes: WP_051302142.1

74. Alpha-D-glucose cytidylyltransferase (G1PCTYT), EC 2.7.7.33
   CTP + D-Glucose 1-phosphate + H+ ⇌ Diphosphate + CDP-glucose  (cytosol)

75. CDP glucose 4 6 dehydratase (CDPGLC46DH), EC 4.2.1.45
   CDP-glucose → H2O + CDP-4-dehydro-6-deoxy-D-glucose  (cytosol)

76. CDP 4 dehydro 6 deoxyglucose reductase (CDP4D6DGLCRx)
   H+ + NADH + CDP-4-dehydro-6-deoxy-D-glucose → H2O + NAD+ + CDP-4-dehydro-3-6-dideoxy-D-glucose  (cytosol)

77. CDP abequose synthase (CDPABEQS)
   H+ + NADH + CDP-4-dehydro-3-6-dideoxy-D-glucose → NAD+ + CDP-abequose  (cytosol)

78. Glucose-1-phosphate thymidylyltransferase (G1PTT), EC 2.7.7.24
   DTTP + D-Glucose 1-phosphate + H+ → DTDPglucose + Diphosphate  (cytosol)
   Genes: WP_051302634.1

79. DTDPglucose 4,6-dehydratase (TDPGDH), EC 4.2.1.46
   DTDPglucose → DTDP-4-dehydro-6-deoxy-D-glucose + H2O  (cytosol)
   Genes: WP_026701547.1 or WP_026702269.1

80. DTDP-4-dehydrorhamnose 3,5-epimerase (TDPDRE), EC 5.1.3.13
   DTDP-4-dehydro-6-deoxy-D-glucose → DTDP-4-dehydro-6-deoxy-L-mannose  (cytosol)

81. DTDP-4-dehydrorhamnose reductase (TDPDRR), EC 1.1.1.133
   DTDP-4-dehydro-6-deoxy-L-mannose + H+ + NADPH → DTDP-L-rhamnose + NADP+  (cytosol)

82. Glutamine-fructose-6-phosphate transaminase (GF6PTA), EC 2.6.1.16
   D-Fructose 6-phosphate + L-Glutamine → D-Glucosamine 6-phosphate + L-Glutamate  (cytosol)
   Genes: WP_026701804.1 or WP_026702181.1 or WP_035710281.1

83. Phosphoglucosamine mutase (PGAMT), EC 5.4.2.10
   D-Glucosamine 1-phosphate ⇌ D-Glucosamine 6-phosphate  (cytosol)
   Genes: WP_026701803.1

84. Glutamate racemase (GLUR), EC 5.1.1.3
   D-Glutamate ⇌ L-Glutamate  (cytosol)
   Genes: WP_026701465.1

85. Mannose-1-phosphate guanylyltransferase (GDP) (MAN1PT2), EC 2.7.7.22
   GDP + H+ + D-Mannose 1-phosphate → GDP-D-mannose + Phosphate  (cytosol)

86. Murein D,D-carboxypeptidase (murein5p3p) (periplasm) (MDDCP5ex), EC 3.4.16.4
   H2O + Two linked disacharide pentapeptide and tripeptide murein units (uncrosslinked, middle of chain) → D-Alanine + Two linked disacharide tetrapeptide and tripeptide murein units (uncrosslinked, middle of chain)  (extracellular space)
   Genes: WP_084414012.1

87. Myo-inositol 1-phosphatase (MI1PP), EC 3.1.3.25
   H2O + 1D-myo-Inositol 1-phosphate → Myo-Inositol + Phosphate  (cytosol)
   Genes: WP_026700084.1 or WP_026702068.1

88. O-antigen Acetyl-Transferase (OACT)
   Acetyl-CoA + Undecaprenyl diphosphate galactose-rhamnose-mannose-abequose → CoA + Undecaprenyl diphosphate galactose-rhamnose-mannose-abequose-acetyl  (cytosol)

89. Undecaprenyl-diphosphatase (UDCPDP)
   H2O + Undecaprenyl diphosphate → H+ + Phosphate + Undecaprenyl phosphate  (cytosol)
   Genes: WP_035710218.1 or WP_084414235.1

90. UDPglucose 6-dehydrogenase (UDPGD), EC 1.1.1.22
   H2O + 2 NAD+ + UDPglucose → 3 H+ + 2 NADH + UDP-D-glucuronate  (cytosol)
   Genes: WP_026702129.1 or WP_026702182.1

Genes: WP_026700516.1, WP_026701393.1, WP_026701966.1, WP_026702495.1, WP_026702804.1, WP_051302370.1, WP_026701797.1, WP_026700080.1, WP_026700044.1, WP_084414011.1, WP_026702342.1, WP_026703229.1, WP_051302634.1, WP_026701804.1, WP_026702181.1, WP_035710281.1, WP_026701465.1, WP_026700915.1, WP_084414012.1, WP_026700084.1, WP_026702068.1, WP_026700141.1, WP_026701803.1, WP_026701547.1, WP_026702269.1, WP_051302142.1, WP_084413973.1, WP_026701821.1, WP_026701852.1, WP_026700144.1, WP_026700803.1, WP_026700142.1, WP_026701359.1, WP_035710083.1, WP_035710218.1, WP_084414235.1, WP_026702129.1, WP_026702182.1, WP_026701796.1